Organism: Homo sapiens

Components:
1. SCEL (Sciellin, UniProt O95171)
2. LPO (Lactoperoxidase, UniProt P22079)
3. BPIFB2 (BPI fold-containing family B member 2, UniProt Q8N4F0)
4. FRMD1 (FERM domain-containing protein 1, UniProt Q8N878)

hu.MAP: huMAP3_05599.1
Evidence: machine learning method evidence used in automatic assertion (ECO:0008004)

Complex: Predicted complex BPIFB2-FRMD1-LPO-SCEL
Complex Portal accession: CPX-24072